A KEGG organism pathway
Organism: Fontisubflavum oceani (Prokaryotes > Bacteria > Alphaproteobacteria > Fontisubflavum)
The steps and any description are KEGG's general ones. This genome's genes are matched to them by orthology.

Reaction sequence 1:
Step 1: (S)-Malate <=> Pyruvate + CO2. (S)-Malate + NADP+ <=> Pyruvate + CO2 + NADPH + H+ (R00216, EC 1.1.1.40). Catalysed by malate dehydrogenase (oxaloacetate-decarboxylating)(NADP+): QTA57_10270.
Step 2: Pyruvate => Phosphoenolpyruvate. ATP + Pyruvate + Orthophosphate <=> AMP + Phosphoenolpyruvate + Diphosphate (R00206, EC 2.7.9.1). Catalysed by pyruvate, orthophosphate dikinase: QTA57_17055.

Reaction sequence 2 (genes listed for only part of it):
Step 1: CO2 + D-Ribulose 1,5-bisphosphate => 3-Phospho-D-glycerate. Reaction R00024. No gene is listed for this step.
Step 2: 3-Phospho-D-glycerate => 3-Phospho-D-glyceroyl phosphate. ATP + 3-Phospho-D-glycerate <=> ADP + 3-Phospho-D-glyceroyl phosphate (R01512, EC 2.7.2.3). Catalysed by phosphoglycerate kinase: QTA57_11915.
Step 3: 3-Phospho-D-glyceroyl phosphate => D-Glyceraldehyde 3-phosphate. D-Glyceraldehyde 3-phosphate + Orthophosphate + NAD+ <=> 3-Phospho-D-glyceroyl phosphate + NADH + H+ (R01061, EC 1.2.1.12). Catalysed by glyceraldehyde 3-phosphate dehydrogenase (phosphorylating): gap (QTA57_11920), gap (QTA57_11930).
Step 4: D-Glyceraldehyde 3-phosphate <=> Glycerone phosphate (R01015, EC 5.3.1.1). Catalysed by triosephosphate isomerase (TIM): tpiA (QTA57_15055).
Step 5: D-Glyceraldehyde 3-phosphate + Glycerone phosphate => D-Fructose 1,6-bisphosphate. D-Fructose 1,6-bisphosphate <=> Glycerone phosphate + D-Glyceraldehyde 3-phosphate (R01068, EC 4.1.2.13). Catalysed by fructose-bisphosphate aldolase, class I: QTA57_11905; fructose-bisphosphate aldolase, class II: QTA57_10635.
Step 6: D-Fructose 1,6-bisphosphate => D-Fructose 6-phosphate. D-Fructose 1,6-bisphosphate + H2O <=> D-Fructose 6-phosphate + Orthophosphate (R00762, EC 3.1.3.11). Catalysed by fructose-1,6-bisphosphatase II / sedoheptulose-1,7-bisphosphatase: glpX (QTA57_10235).
Step 7: D-Fructose 6-phosphate + D-Glyceraldehyde 3-phosphate <=> D-Erythrose 4-phosphate + D-Xylulose 5-phosphate (R01067, EC 2.2.1.1). Catalysed by transketolase: tkt (QTA57_11945).
Step 8: D-Erythrose 4-phosphate + Glycerone phosphate => Sedoheptulose 1,7-bisphosphate. Sedoheptulose 1,7-bisphosphate <=> Glycerone phosphate + D-Erythrose 4-phosphate (R01829, EC 4.1.2.13). Catalysed by fructose-bisphosphate aldolase, class I: QTA57_11905; fructose-bisphosphate aldolase, class II: QTA57_10635.
Step 9: From the product of step 7: D-Erythrose 4-phosphate + D-Fructose 6-phosphate => Sedoheptulose 7-phosphate + D-Glyceraldehyde 3-phosphate. Sedoheptulose 7-phosphate + D-Glyceraldehyde 3-phosphate <=> D-Erythrose 4-phosphate + D-Fructose 6-phosphate (R08575, EC 2.2.1.2). Catalysed by transaldolase: fsa (QTA57_02415).
Step 10: From the product of step 8: Sedoheptulose 1,7-bisphosphate => Sedoheptulose 7-phosphate. Sedoheptulose 1,7-bisphosphate + H2O <=> Sedoheptulose 7-phosphate + Orthophosphate (R01845, EC 3.1.3.11, 3.1.3.37). Catalysed by fructose-1,6-bisphosphatase II / sedoheptulose-1,7-bisphosphatase: glpX.
Step 11: Sedoheptulose 7-phosphate + D-Glyceraldehyde 3-phosphate <=> D-Ribose 5-phosphate + D-Xylulose 5-phosphate (R01641, EC 2.2.1.1). Catalysed by transketolase: tkt.
Step 12: D-Ribose 5-phosphate <=> D-Ribulose 5-phosphate (R01056, EC 5.3.1.6). Catalysed by ribose 5-phosphate isomerase A: rpiA (QTA57_09730).
Step 13: From the product of step 11: D-Xylulose 5-phosphate => D-Ribulose 5-phosphate. Reaction R01529. No gene is listed for this step.
Step 14: D-Ribulose 5-phosphate => D-Ribulose 1,5-bisphosphate. Reaction R01523. No gene is listed for this step.

Further reactions:
  Oxaloacetate => (S)-Malate. (S)-Malate + NAD+ <=> Oxaloacetate + NADH + H+ (R00342, EC 1.1.1.37). Catalysed by malate dehydrogenase: mdh (QTA57_01865).
  Oxaloacetate => Phosphoenolpyruvate. ATP + Oxaloacetate <=> ADP + Phosphoenolpyruvate + CO2 (R00341, EC 4.1.1.49). Catalysed by phosphoenolpyruvate carboxykinase (ATP): QTA57_07120.

The pathway described above: Carbon fixation in photosynthetic organisms - Fontisubflavum oceani
KEGG pathway rhoc00710
Class: Metabolism > Energy metabolism

Modules complete in this genome:
  CAM (Crassulacean acid metabolism), light (M00169)
